Glutathione metabolism in Neolewinella litorea

Class: Sulfur metabolism. Proteins placed by automatic annotation (unreviewed entries).

Member: glutathione gamma-glutamate hydrolase (EC 3.4.19.13); gamma-glutamyltransferase (EC 2.3.2.2). Genes: ggt (E4021_02690, A0A4S4NZ08)
  an S-substituted glutathione + H2O = an S-substituted L-cysteinylglycine + L-glutamate [RHEA:59468]
  an N-terminal (5-L-glutamyl)-[peptide] + an alpha-amino acid = 5-L-glutamyl amino acid + an N-terminal L-alpha-aminoacyl-[peptide] [RHEA:23904]
  glutathione + H2O = L-cysteinylglycine + L-glutamate [RHEA:28807]
Member: glutathione gamma-glutamate hydrolase (EC 3.4.19.13); gamma-glutamyltransferase (EC 2.3.2.2). Genes: ggt (E4021_02515, A0A4S4NQN0)
  an S-substituted glutathione + H2O = an S-substituted L-cysteinylglycine + L-glutamate [RHEA:59468]
  glutathione + H2O = L-cysteinylglycine + L-glutamate [RHEA:28807]
  an N-terminal (5-L-glutamyl)-[peptide] + an alpha-amino acid = 5-L-glutamyl amino acid + an N-terminal L-alpha-aminoacyl-[peptide] [RHEA:23904]
